Organism: Rosellinia necatrix. Proteins placed by automatic annotation (unreviewed entries).

Sub-pathway: 4-aminobenzoate from chorismate
Step 1 of 2: aminodeoxychorismate synthase (EC 2.6.1.85). Genes: SAMD00023353_7400130 (A0A1W2TT38), SAMD00023353_11400130 (A0A1W2TX43)
  chorismate + L-glutamine = 4-amino-4-deoxychorismate + L-glutamate [RHEA:11672]

Sub-pathway: 7,8-dihydrofolate from 2-amino-4-hydroxy-6-hydroxymethyl-7,8-dihydropteridine diphosphate and 4-aminobenzoate
Step 1 of 2: dihydropteroate synthase (EC 2.5.1.15); 2-amino-4-hydroxy-6-hydroxymethyldihydropteridine diphosphokinase (EC 2.7.6.3); dihydroneopterin aldolase (EC 4.1.2.25). Genes: SAMD00023353_2701370 (A0A1W2TGP3)
  (7,8-dihydropterin-6-yl)methyl diphosphate + 4-aminobenzoate = 7,8-dihydropteroate + diphosphate [RHEA:19949]
  6-hydroxymethyl-7,8-dihydropterin + ATP = (7,8-dihydropterin-6-yl)methyl diphosphate + AMP + H(+) [RHEA:11412]
  7,8-dihydroneopterin = 6-hydroxymethyl-7,8-dihydropterin + glycolaldehyde [RHEA:10540]

Not placed at a step:
Other members. Genes: SAMD00023353_1701330 (A0A1W2TJX4)

Pathway: tetrahydrofolate biosynthesis (cofactor biosynthesis) in Rosellinia necatrix.
